Androgen and Estrogen Metabolism (SMP0087251, PW088270)

Organism: Bos taurus
Category: Metabolite Pathway / Metabolic
Propagated by homology from SMP0000068

Summary
This pathway describes the inactivation and catabolism of male (androgen) and female (estrogen) hormones. Many steroid hormones are transformed by sulfatases, dehydrogenases and glucuronide transferases to enhance their solubility and to facilitate their elimination. Inactivation means to convert an active compound into an inactive compound. Peripheral inactivation, which is inactivation caused by outside enzymes such as liver enzymes for example, is needed to maintain a steady-state level of plasma. This means that if either of these hormones are to be “chemical signals”, their half-life in the bloodstream has to be limited so that a variation in secretion rate can be emulated in the plasma. A large part of inactivation/catabolism occurs in the liver, although a little bit of catabolic activity does happen in the kidneys. Inactive androgens and estrogens are mostly eliminated in the urine. For this to happen, androgen and estrogen need to be converted to compounds that are less hydrophobic so that they are more soluble at higher concentrations. In this pathway, the conversion to a hydrophilic compound is an oxidation of a 17b-hydroxyl group. These hormones are needed for sexual development in both males and females.

Reactions and transport
1. NAD + 17a-Hydroxypregnenolone => NADH + 17-Hydroxyprogesterone + Hydrogen Ion; catalysed by 3 beta-hydroxy-delta 5-C27-steroid oxidoreductase (HSD3B7); in Endoplasmic Reticulum Membrane
2. 17-Hydroxyprogesterone => Androstenedione; catalysed by Steroid 17-alpha-hydroxylase/17,20 lyase (CYP17A1); in Endoplasmic Reticulum Membrane
3. Reduced flavoprotein + Oxygen + Androstenedione => Water + Oxidized flavoprotein + 19-Hydroxyandrost-4-ene-3,17-dione; catalysed by Aromatase (CYP19A1); EC 1.14.14.14; in Endoplasmic Reticulum
4. Oxygen + 19-Hydroxyandrost-4-ene-3,17-dione + Reduced flavoprotein => 19-Oxoandrost-4-ene-3,17-dione + 2 Water + Oxidized flavoprotein; catalysed by Aromatase (CYP19A1); EC 1.14.14.14; in Cytoplasm
5. Oxygen + 19-Oxoandrost-4-ene-3,17-dione + Reduced flavoprotein => Water + Formic acid + Oxidized flavoprotein + Estrone; catalysed by Aromatase (CYP19A1); EC 1.14.14.14; in Cytoplasm
6. Estrone + Phosphoadenosine phosphosulfate => Adenosine 3',5'-diphosphate + Estrone sulfate; catalysed by Estrogen sulfotransferase (SULT1E1); EC 2.8.2.4; in Cytoplasm
7. Dihydrotestosterone + NADP <=> Testosterone + NADPH + Hydrogen Ion; catalysed by 3-oxo-5-alpha-steroid 4-dehydrogenase 1 (SRD5A1); EC 1.3.1.22; in Endoplasmic Reticulum Membrane
8. Testosterone => Testosterone glucuronide; catalysed by UDP-glucuronosyltransferase 3A1 (UGT3A2); EC 2.4.1.17; in Endoplasmic Reticulum Membrane
9. Testosterone + NAD <=> Androstenedione + Hydrogen Ion + NADH; catalysed by Very-long-chain 3-oxoacyl-CoA reductase (HSD17B12); EC 1.1.1.64; in Cytoplasm
10. Testosterone + Oxygen + Reduced flavoprotein => Water + 19-Hydroxytestosterone + Oxidized flavoprotein; catalysed by Aromatase (CYP19A1); EC 1.14.14.14; in Endoplasmic Reticulum Membrane
11. Oxygen + 19-Hydroxytestosterone + Reduced flavoprotein => 2 Water + Oxidized flavoprotein + 19-Oxotestosterone; catalysed by Aromatase (CYP19A1); EC 1.14.14.14; in Cytoplasm
12. Oxygen + 19-Oxotestosterone + Reduced flavoprotein => Estradiol + Formic acid + Oxidized flavoprotein; catalysed by Aromatase (CYP19A1); EC 1.14.14.14; in Cytoplasm
13. Uridine diphosphate glucuronic acid + Estradiol => 17-β-Estradiol-3-glucuronide + Uridine 5'-diphosphate; catalysed by UDP-glucuronosyltransferase 3A1 (UGT3A2); EC 2.4.1.17; in Endoplasmic Reticulum Membrane
14. Estradiol + NADP <=> Estrone + NADPH; catalysed by Retinol dehydrogenase 8 (RDH8); EC 1.1.1.62; in Cytoplasm
15. 5b-Dihydrotestosterone + NADP <=> Hydrogen Ion + Testosterone + NADPH; catalysed by Dihydrodiol dehydrogenase 3 (AKR1C4); EC 1.3.1.3; in Cytoplasm
16. 17a-Hydroxypregnenolone => Dehydroepiandrosterone; catalysed by Steroid 17-alpha-hydroxylase/17,20 lyase (CYP17A1); in Endoplasmic Reticulum Membrane
17. Dehydroepiandrosterone + Phosphoadenosine phosphosulfate => Adenosine 3',5'-diphosphate + Dehydroepiandrosterone sulfate; catalysed by Sulfotransferase 1A1 (SULT1A1); EC 2.8.2.2; in Cytoplasm
18. Water + Dehydroepiandrosterone sulfate => Sulfate + Dehydroepiandrosterone; catalysed by Arylsulfatase A (ARSA); EC 3.1.6.2; in Endoplasmic Reticulum Membrane
19. Dehydroepiandrosterone + NAD => NADH + Androstenedione + Hydrogen Ion; catalysed by 3 beta-hydroxy-delta 5-C27-steroid oxidoreductase (HSD3B7); in Endoplasmic Reticulum Membrane

Linked pathways
Steroidogenesis (SMP0000130) via 17-Hydroxyprogesterone, 17a-Hydroxypregnenolone

Proteins
Arylsulfatase A (ARSA, Q08DD1); Sulfotransferase 1A1 (SULT1A1, Q3T0S9); Estrogen sulfotransferase (SULT1E1, P19217); Dihydrodiol dehydrogenase 3 (AKR1C4, Q2KIT3); Aromatase (CYP19A1, Q29453); Retinol dehydrogenase 8 (RDH8, Q9N126); Very-long-chain 3-oxoacyl-CoA reductase (HSD17B12, Q5E9H7); 3-oxo-5-alpha-steroid 4-dehydrogenase 1 (SRD5A1, A5PJS2); Reduced flavoprotein; Oxidized flavoprotein; UDP-glucuronosyltransferase 3A1 (UGT3A2, Q1LZI1); Steroid 17-alpha-hydroxylase/17,20 lyase (CYP17A1, Q2YDL3); 3 beta-hydroxy-delta 5-C27-steroid oxidoreductase (HSD3B7, Q3MHF2)

Metabolites
17-Hydroxyprogesterone; 17-β-Estradiol-3-glucuronide; 17a-Hydroxypregnenolone; 19-Hydroxyandrost-4-ene-3,17-dione; 19-Hydroxytestosterone; 19-Oxoandrost-4-ene-3,17-dione; 19-Oxotestosterone; 5b-Dihydrotestosterone; Adenosine 3',5'-diphosphate; Androstenedione; Dehydroepiandrosterone; Dehydroepiandrosterone sulfate; Dihydrotestosterone; Estradiol; Estrone; Estrone sulfate; Formic acid; Hydrogen Ion; NAD; NADH; NADP; NADPH; Oxygen; Phosphoadenosine phosphosulfate; Sulfate; Testosterone; Testosterone glucuronide; Uridine 5'-diphosphate; Uridine diphosphate glucuronic acid; Water

References
PMID 3271383, PMID 3270501, PMID 1900200, PMID 8404644, PMID 7890178, PMID 9202222, PMID 10753906, PMID 3003117, PMID 2543297, PMID 12140684, PMID 16305752, PMID 19393038